Protein lipoylation via endogenous pathway in Malus domestica

Class: Protein modification. Proteins placed by automatic annotation (unreviewed entries).

Sub-pathway: protein N(6)-(lipoyl)lysine from octanoyl-[acyl-carrier-protein]
Step 2 of 2: lipoyl synthase (EC 2.8.1.8). Genes: LIP1 (DVH24_028303, A0A498H9P4), LIP1P (DVH24_007725, A0A498HHJ8), LIP1P (DVH24_040177, A0A498I708), LIP1P (DVH24_004906, A0A498IFS1), LIP1 (DVH24_032198, A0A498J8W8)
  [[Fe-S] cluster scaffold protein carrying a second [4Fe-4S](2+) cluster] + N(6)-octanoyl-L-lysyl-[protein] + 2 oxidized [2Fe-2S]-[ferredoxin] + 2 S-adenosyl-L-methionine + 4 H(+) = [[Fe-S] cluster scaffold protein] + N(6)-[(R)-dihydrolipoyl]-L-lysyl-[protein] + 4 Fe(3+) + 2 hydrogen sulfide + 2 5'-deoxyadenosine + 2 L-methionine + 2 reduced [2Fe-2S]-[ferredoxin] [RHEA:16585]

Not placed at a step:
Other members. Genes: DVH24_015755 (A0A498HQK3), DVH24_042010 (A0A498ITJ7), DVH24_009659 (A0A498JPI9), DVH24_038126 (A0A498KE91)
